MapMan bin: Nutrient uptake > metal homeostasis > iron > regulation > iron uptake regulator (FIT)
Species: Brachypodium distachyon
Database: MapMan bin assignment (PLAZA 5.0)
Identifier: 25.4.2.1.5
Parent bin: Nutrient uptake > metal homeostasis > iron > regulation

Genes assigned to this bin (1):
- LOC104585309 (transcription factor FER-LIKE IRON DEFICIENCY-INDUCED TRANSCRIPTION FACTOR)
